Hexose metabolism in Streptomyces rubellomurinus

Class: Carbohydrate metabolism. Proteins placed by automatic annotation (unreviewed entries).

Member: aldose 1-epimerase (EC 5.1.3.3). Genes: VM95_23695 (A0A0F2TE51), VM95_13895 (A0A0F2THE1)
  alpha-D-glucose = beta-D-glucose [RHEA:10264]
